# Pyruvate metabolism - Lolium rigidum (rigid ryegrass)
KEGG pathway lrd00620
Organism: Lolium rigidum (rigid ryegrass) (Eukaryotes > Plants > Monocots > Grass family)
Projected from a reference pathway through KEGG orthologs, so not all of it need apply to this organism.
Class: Metabolism > Carbohydrate metabolism

C4-dicarboxylic acid cycle, NADP - malic enzyme type (module M00172, complete in this genome)
(1) Phosphoenolpyruvate => Oxaloacetate. Orthophosphate + Oxaloacetate <=> H2O + Phosphoenolpyruvate + CO2 (R00345, EC 4.1.1.31). Catalysed by phosphoenolpyruvate carboxylase: 124692117, 124692779, 124653768, 124658089, 124658931, 124659281, 124660494, 124661280, 124691492, 124664571.
(2) Oxaloacetate <=> (S)-Malate. (S)-Malate + NADP+ <=> Oxaloacetate + NADPH + H+ (R00343, EC 1.1.1.82). Catalysed by malate dehydrogenase (NADP+): 124668670, 124662766.
(3) (S)-Malate <=> Pyruvate + CO2. (S)-Malate + NADP+ <=> Pyruvate + CO2 + NADPH + H+ (R00216, EC 1.1.1.40). Catalysed by malate dehydrogenase (oxaloacetate-decarboxylating)(NADP+): 124658978, 124660211, 124660677, 124661218, 124661349, 124661706, 124648984, 124649070.
(4) Pyruvate <=> Phosphoenolpyruvate. ATP + Pyruvate + Orthophosphate <=> AMP + Phosphoenolpyruvate + Diphosphate (R00206, EC 2.7.9.1). Catalysed by pyruvate, orthophosphate dikinase: 124706551, 124707823.

Pyruvate oxidation, pyruvate => acetyl-CoA (module M00307, complete in this genome)
(1) Pyruvate + Thiamin diphosphate => 2-(alpha-Hydroxyethyl)thiamine diphosphate. Pyruvate + Thiamin diphosphate <=> 2-(alpha-Hydroxyethyl)thiamine diphosphate + CO2 (R00014, EC 1.2.4.1). Catalysed by pyruvate dehydrogenase E1 component subunit alpha: 124677484, 124693094, 124693098, 124679247, 124673580, 124688706, 124674885, 124689044; pyruvate dehydrogenase E1 component subunit beta: 124699942, 124653785, 124654605, 124703795, 124657304, 124707101.
(2) 2-(alpha-Hydroxyethyl)thiamine diphosphate + Enzyme N6-(lipoyl)lysine <=> [Dihydrolipoyllysine-residue acetyltransferase] S-acetyldihydrolipoyllysine + Thiamin diphosphate (R03270, EC 1.2.4.1). Catalysed by pyruvate dehydrogenase E1 component subunit alpha: 124677484, 124693094, 124693098, 124679247, 124673580, 124688706, 124674885, 124689044; pyruvate dehydrogenase E1 component subunit beta: 124699942, 124653785, 124654605, 124703795, 124657304, 124707101.
(3) [Dihydrolipoyllysine-residue acetyltransferase] S-acetyldihydrolipoyllysine <=> Acetyl-CoA + Enzyme N6-(dihydrolipoyl)lysine. Acetyl-CoA + Enzyme N6-(dihydrolipoyl)lysine <=> CoA + [Dihydrolipoyllysine-residue acetyltransferase] S-acetyldihydrolipoyllysine (R02569, EC 2.3.1.12). Catalysed by pyruvate dehydrogenase E2 component (dihydrolipoyllysine-residue acetyltransferase): 124652590, 124682547, 124653869, 124653877, 124684955, 124684960, 124695526, 124691507, 124691552, 124697486.
Alternative to steps 1-3: Pyruvate => Acetyl-CoA. Pyruvate + CoA + NAD+ <=> Acetyl-CoA + CO2 + NADH + H+ (R00209, EC 1.2.1.104). Catalysed by pyruvate dehydrogenase E1 component subunit alpha: 124677484, 124693094, 124693098, 124679247, 124673580, 124688706, 124674885, 124689044; pyruvate dehydrogenase E1 component subunit beta: 124699942, 124653785, 124654605, 124703795, 124657304, 124707101; dihydrolipoyl dehydrogenase: 124706791, 124660301, 124707935, 124646611, 124662671, 124662672; pyruvate dehydrogenase E2 component (dihydrolipoyllysine-residue acetyltransferase): 124652590, 124682547, 124653869, 124653877, 124684955, 124684960, 124695526, 124691507, 124691552, 124697486.
(4) Enzyme N6-(dihydrolipoyl)lysine <=> Enzyme N6-(lipoyl)lysine. Enzyme N6-(dihydrolipoyl)lysine + NAD+ <=> Enzyme N6-(lipoyl)lysine + NADH + H+ (R07618, EC 1.8.1.4). Catalysed by dihydrolipoyl dehydrogenase: 124706791, 124660301, 124707935, 124646611, 124662671, 124662672.

Further reactions
Oxaloacetate <=> (S)-Malate. (S)-Malate + NAD+ <=> Oxaloacetate + NADH + H+ (R00342, EC 1.1.1.37). Catalysed by malate dehydrogenase: 124705569, 124674218, 124676183; malate dehydrogenase: 124652233, 124652279, 124682611, 124682638, 124704425, 124706054, 124660575, 124707041.
Phosphoenolpyruvate => Pyruvate. ATP + Pyruvate <=> ADP + Phosphoenolpyruvate (R00200, EC 2.7.1.40). Catalysed by pyruvate kinase: 124698258, 124651636, 124700038, 124652534, 124670751, 124703524, 124703604, 124659981, 124673979, 124660490, 124675153, 124675705, 124647788, 124663412.
Acetyl phosphate => Acetate. Acetyl phosphate + H2O <=> Acetate + Orthophosphate (R00317, EC 3.6.1.7). Catalysed by acylphosphatase: 124688460, 124694817.
Acetate <=> Acetyl adenylate. ATP + Acetate <=> Diphosphate + Acetyl adenylate (R00316, EC 6.2.1.1). Catalysed by acetyl-CoA synthetase: 124692316, 124669167; acetate/butyrate---CoA ligase: 124702210, 124702211, 124702227, 124702228.
Acetyl adenylate <=> Acetyl-CoA. Acetyl adenylate + CoA <=> AMP + Acetyl-CoA (R00236, EC 6.2.1.1). Catalysed by acetyl-CoA synthetase: 124692316, 124669167; acetate/butyrate---CoA ligase: 124702210, 124702211, 124702227, 124702228.
Acetyl-CoA => Acetoacetyl-CoA. 2 Acetyl-CoA <=> CoA + Acetoacetyl-CoA (R00238, EC 2.3.1.9). Catalysed by acetyl-CoA C-acetyltransferase: 124652828, 124674268, 124661093, 124661114, 124674765.
Acetyl-CoA => (S)-Malate. (S)-Malate + CoA <=> Acetyl-CoA + H2O + Glyoxylate (R00472, EC 2.3.3.9). Catalysed by malate synthase: 124674204, 124675059.
(S)-Malate <=> Pyruvate. (S)-Malate + NAD+ <=> Pyruvate + CO2 + NADH + H+ (R00214, EC 1.1.1.39). Catalysed by malate dehydrogenase (decarboxylating): 124678239, 124681455, 124708745.
Acetyl-CoA => Malonyl-CoA. ATP + Acetyl-CoA + HCO3- <=> ADP + Orthophosphate + Malonyl-CoA (R00742, EC 6.4.1.2). Catalysed by acetyl-CoA carboxylase / biotin carboxylase 1: 124672694, 124706863, 124674751.
Acetyl-CoA => alpha-Isopropylmalate. alpha-Isopropylmalate + CoA <=> Acetyl-CoA + 3-Methyl-2-oxobutanoic acid + H2O (R01213, EC 2.3.3.13). Catalysed by 2-isopropylmalate synthase: 124652839, 124653874, 124657617.
(R)-Lactate => Pyruvate. (R)-Lactate + 2 Ferricytochrome c <=> Pyruvate + 2 Ferrocytochrome c + 2 H+ (R00197, EC 1.1.2.4). Catalysed by D-lactate dehydrogenase (cytochrome): 124672412, 124674338.
Oxaloacetate <=> Phosphoenolpyruvate. ATP + Oxaloacetate <=> ADP + Phosphoenolpyruvate + CO2 (R00341, EC 4.1.1.49). Catalysed by phosphoenolpyruvate carboxykinase (ATP): 124697596, 124701980.
Phosphoenolpyruvate => Pyruvate. Nucleoside triphosphate + Pyruvate <=> NDP + Phosphoenolpyruvate (R02320, EC 2.7.1.40). Catalysed by pyruvate kinase: 124698258, 124651636, 124700038, 124652534, 124670751, 124703524, 124703604, 124659981, 124673979, 124660490, 124675153, 124675705, 124647788, 124663412.
(S)-Malate <=> Fumarate. (S)-Malate <=> Fumarate + H2O (R01082, EC 4.2.1.2). Catalysed by fumarate hydratase, class II: 124702309, 124702412.
(S)-Lactate <=> Pyruvate. (S)-Lactate + NAD+ <=> Pyruvate + NADH + H+ (R00703, EC 1.1.1.27). Catalysed by L-lactate dehydrogenase: 124651332, 124651373, 124681374, 124684114, 124689390, 124649000, 124649004.
Ethanol <=> Acetaldehyde. Ethanol + NADP+ <=> Acetaldehyde + NADPH + H+ (R00746, EC 1.1.1.2). Catalysed by alcohol dehydrogenase (NADP+): 124665343, 124665681, 124650478, 124659141, 124659142, 124660753, 124707591, 124707592, 124707593, 124707594, 124707595, 124708481, 124708496, 124662373.
Acetaldehyde <=> Acetate. Acetaldehyde + NAD+ + H2O <=> Acetate + NADH + H+ (R00710, EC 1.2.1.3). Catalysed by aldehyde dehydrogenase (NAD+): 124676766, 124676847, 124692476, 124651603, 124652385, 124685338, 124687486, 124687521, 124688244, 124707393; aldehyde dehydrogenase family 7 member A1: 124652846, 124657737.
Ethanol <=> Acetaldehyde. Ethanol + NAD+ <=> Acetaldehyde + NADH + H+ (R00754, EC 1.1.1.1). Catalysed by alcohol dehydrogenase: 124687589, 124660513, 124661031; S-(hydroxymethyl)glutathione dehydrogenase / alcohol dehydrogenase: 124672806, 124673896, 124693431, 124693557, 124696260, 124696369, 124696372; alcohol dehydrogenase class-P: 124698178, 124669764, 124670532, 124703164, 124703165, 124703166, 124670622, 124703526, 124703568, 124703570, 124703571, 124688641.
(R)-S-Lactoylglutathione => (R)-Lactate. (R)-S-Lactoylglutathione + H2O <=> Glutathione + (R)-Lactate (R01736, EC 3.1.2.6). Catalysed by hydroxyacylglutathione hydrolase: 124680554, 124653280, 124702323, 124702385.
Methylglyoxal => (R)-Lactate. (R)-Lactate <=> Methylglyoxal + H2O (R09796, EC 4.2.1.130). Catalysed by D-lactate dehydratase: 124675020.
(R)-S-Lactoylglutathione <=> Methylglyoxal. (R)-S-Lactoylglutathione <=> Glutathione + Methylglyoxal (R02530, EC 4.4.1.5). Catalysed by lactoylglutathione lyase: 124692114, 124692142, 124678199, 124679105, 124673125, 124688892, 124688940, 124649332.

Compounds on the reference map, across all species
Pyruvate; Acetyl-CoA; Acetate; Oxaloacetate; Succinate; Formate; Thiamin diphosphate; Phosphoenolpyruvate; Malonyl-CoA; Acetaldehyde; Fumarate; (S)-Malate; (S)-Lactate; Acetyl phosphate; (R)-Lactate; Acetoacetyl-CoA; (S)-Lactaldehyde; Ethanol; Methylglyoxal; (R)-Lactaldehyde; (R)-2-Hydroxybutane-1,2,4-tricarboxylate; (R)-2-Ethylmalate; alpha-Isopropylmalate; Acetylenedicarboxylate; (R)-S-Lactoylglutathione; 2-Hydroxyethylenedicarboxylate; 2-(alpha-Hydroxyethyl)thiamine diphosphate; Acetyl adenylate; 2-Propylmalate; Enzyme N6-(lipoyl)lysine; Enzyme N6-(dihydrolipoyl)lysine; [Dihydrolipoyllysine-residue acetyltransferase] S-acetyldihydrolipoyllysine

Modules complete in this genome
C4-dicarboxylic acid cycle, NADP - malic enzyme type (M00172)
CAM (Crassulacean acid metabolism), dark (M00168)
Pyruvate oxidation, pyruvate => acetyl-CoA (M00307)
CAM (Crassulacean acid metabolism), light (M00169)

Related pathways
Glycolysis / Gluconeogenesis; Citrate cycle (TCA cycle); Fatty acid biosynthesis; Alanine, aspartate and glutamate metabolism; Glycine, serine and threonine metabolism; Valine, leucine and isoleucine biosynthesis; Lysine biosynthesis; Glyoxylate and dicarboxylate metabolism; Propanoate metabolism; Butanoate metabolism; Nicotinate and nicotinamide metabolism
